MapMan bin: Protein homeostasis > ubiquitin-proteasome system > ubiquitin-fold protein deconjugation > ubiquitin deconjugation > UBP deubiquitinase activities > deubiquitinase (UBP6-7)
Species: Prasinoderma coloniale
Database: MapMan bin assignment (PLAZA 5.0)
Identifier: 19.2.3.1.1.4
Parent bin: Protein homeostasis > ubiquitin-proteasome system > ubiquitin-fold protein deconjugation > ubiquitin deconjugation > UBP deubiquitinase activities

Genes assigned to this bin (1):
- PRCOL_00000017
